Biosynthesis of various plant secondary metabolites - Wansuia hejianensis
KEGG pathway whj00999
Organism: Wansuia hejianensis (Prokaryotes > Bacteria > Clostridia > Wansuia)
The steps and any description are KEGG's general ones. This genome's genes are matched to them by orthology.
Class: Metabolism > Biosynthesis of other secondary metabolites

Reactions:
L-Methionine => S-Adenosyl-L-methionine. Orthophosphate + Diphosphate + S-Adenosyl-L-methionine <=> ATP + L-Methionine + H2O (R00177, EC 2.5.1.6). Catalysed by S-adenosylmethionine synthetase: H9Q79_14460.
cis-beta-D-Glucosyl-2-hydroxycinnamate => cis-2-Hydroxycinnamate. cis-beta-D-Glucosyl-2-hydroxycinnamate + H2O <=> cis-2-Hydroxycinnamate + D-Glucose (R04998, EC 3.2.1.21). Catalysed by beta-glucosidase: H9Q79_05215.
